DNA replication in Beauveria bassiana ARSEF 2860

Class: Genetic information processing. Proteins placed by automatic annotation (unreviewed entries).

Member: ribonucleoside-diphosphate reductase (EC 1.17.4.1). Genes: BBA_04995 (J4KNN7)
  a 2'-deoxyribonucleoside 5'-diphosphate + [thioredoxin]-disulfide + H2O = a ribonucleoside 5'-diphosphate + [thioredoxin]-dithiol [RHEA:23252]
